beta-Lactam resistance - Streptomyces gobiensis
KEGG pathway sgob01501
Organism: Streptomyces gobiensis (Prokaryotes > Bacteria > Actinomycetota > Streptomyces)
Genes are placed on KEGG's reference pathway by orthology. The organism may not use every step.
Class: Human Diseases > Drug resistance: antimicrobial

The beta-lactam antibiotics are the most widely used group of antibiotics, which exert their effect by interfering with the structural crosslinking of peptidoglycans in bacterial cell walls. Over the past decades, a rapid increase in the number of beta-lactam-resistant clinical isolates is observed. Bacterial resistance to beta-lactam antibiotics can be achieved by any of the following strategies: producing inactivating enzymes called beta-lactamases, altering the beta-lactam targets of penicillin-binding proteins (PBPs), reducing transport of beta-lactams into the periplasmic space via changes in porins, and using the mechanisms for exclusion of beta-lactams by way of efflux pumps. Resistance may result from intrinsic properties of organisms, through gene mutations, and through plasmid- and transposon-specified genes.

Interactions and regulation (reference wiring, genes placed by orthology)
* Key: -> activation, -| inhibition, => induced expression, =| repressed expression, --- binding, -+- dissociation, ..> indirect effect, -/- lost interaction, ... state change.
* beta-Lactam antibiotics -| mrdA; test1122_03505 [ftsI]
* beta-Lactam antibiotics -> test1122_18165 [oppA] group (test1122_18165 [oppA], test1122_18170 [oppB], test1122_18175 [oppC], test1122_18180 [oppD], test1122_18185 [oppF]) (indirect effect)
* beta-Lactam antibiotics -> test1122_04180 [blaR1]/test1122_05770 [blaR1]/test1122_25130 [blaR1]
* test1122_18165 [oppA] group -> test1122_18755 [nagZ] (indirect effect)

Genes
* test1122_18755: glycoside hydrolase family 3 protein [K01207; EC 3.2.1.52]
* test1122_18165: ABC transporter substrate-binding protein [K15580]
* test1122_18170: ABC transporter permease [K15581]
* test1122_18175: ABC transporter permease [K15582]
* test1122_18180: ABC transporter ATP-binding protein [K15583]
* test1122_18185: dipeptide ABC transporter ATP-binding protein [K10823]
* test1122_04180: M56 family metallopeptidase [K02172]
* test1122_05770: M56 family metallopeptidase [K02172]
* test1122_25130: M56 family metallopeptidase [K02172]
* mrdA (test1122_06525): penicillin-binding protein 2 [K05515; EC 3.4.16.4]
* test1122_03505: penicillin-binding protein 2 [K03587; EC 3.4.16.4]
